# Secondary metabolism > terpenoids > methylerythritol phosphate (MEP) pathway > 4-diphosphocytidyl-2-C-methyl-D-erythritol kinase

Organism: Digitaria exilis
Source: MapMan bin assignment (PLAZA 5.0)

Genes assigned to this bin (2):
- Dexi5A01G0029860
- Dexi5B01G0030180

Identifier: 9.1.2.5
Parent bin: Secondary metabolism > terpenoids > methylerythritol phosphate (MEP) pathway
